One subsystem of EMBL GEMs Arabia massiliensis Marseille P3078, a genome-scale metabolic model of Arabia massiliensis Marseille P3078: 4 reactions and 1 gene.
The model file names no subsystems; reactions are grouped by the subsystem or pathway that their identifiers have in BiGG, VMH, KEGG or MetaCyc, so a group may be only a fragment of its pathway.

1. Murein D,D-endopeptidase (murein3px4p) (periplasm)
   H2O + Two disacharide linked murein units, tripeptide crosslinked tetrapeptide (A2pm->D-ala) (middle of chain) => Two linked disacharide tetrapeptide and tripeptide murein units (uncrosslinked, middle of chain)  (periplasm)

2. Murein lytic transglycosylase (murein4p3p) (periplasm)
   Two linked disacharide tetrapeptide and tripeptide murein units (uncrosslinked, middle of chain) => N-Acetyl-D-glucosamine(anhydrous)N-Acetylmuramyl-tripeptide + N-Acetyl-D-glucosamine(anhydrous)N-Acetylmuramyl-tetrapeptide  (periplasm)

3. N-Acetyl-D-glucosamine(anhydrous)N-Acetylmuramyl-tripeptide amidase (periplasm)
   N-Acetyl-D-glucosamine(anhydrous)N-Acetylmuramyl-tripeptide + H2O => L-alanine-D-glutamate-meso-2,6-diaminoheptanedioate + N-Acetyl-D-glucosamine(anhydrous)N-Acetylmuramic acid  (periplasm)
   Genes: WP_080802164.1

4. N-Acetyl-D-glucosamine(anhydrous)N-Acetylmuramyl-tetrapeptide amidase (periplasm)
   N-Acetyl-D-glucosamine(anhydrous)N-Acetylmuramyl-tetrapeptide + H2O => L-alanine-D-glutamate-meso-2,6-diaminoheptanedioate-D-alanine + N-Acetyl-D-glucosamine(anhydrous)N-Acetylmuramic acid  (periplasm)
   Genes: WP_080802164.1

Subsystem: Murein Recycling